Galactose metabolism in Indibacter alkaliphilus LW1

Class: Carbohydrate metabolism. Proteins placed by automatic annotation (unreviewed entries).

Member: UDP-glucose--hexose-1-phosphate uridylyltransferase (EC 2.7.7.12). Genes: A33Q_4565 (S2CWF4)
  alpha-D-galactose 1-phosphate + UDP-alpha-D-glucose = alpha-D-glucose 1-phosphate + UDP-alpha-D-galactose [RHEA:13989]
Member: UDP-glucose 4-epimerase (EC 5.1.3.2). Genes: A33Q_4563 (S2D391), A33Q_1688 (S2DKG6)
  UDP-alpha-D-glucose = UDP-alpha-D-galactose [RHEA:22168]
